alpha-Linolenic acid metabolism in unclassified Collinsella (metagenomic species pangenome msp_1436)
Subsystem of Gut microbiome atlas model msp_1436, a genome-scale metabolic model of unclassified Collinsella (metagenomic species pangenome msp_1436). It holds 6 reactions.
The model file names no subsystems; reactions are grouped by the subsystem or pathway that their identifiers have in BiGG, VMH, KEGG or MetaCyc, so a group may be only a fragment of its pathway.

reaction | equation | compartment | EC | gene rule | PMID
rxn07679 | H2O + trans-2-Enoyl-OPC8-CoA -> 3-Hydroxy-OPC8-CoA | cytosol | 4.2.1.17, 4.2.1.74 | - | -
rxn07680 | NADH + H+ + 3-Oxo-OPC8-CoA -> NAD + 3-Hydroxy-OPC8-CoA | cytosol | 1.1.1.35, 1.1.1.211 | - | -
rxn07683 | H2O + trans-2-Enoyl-OPC6-CoA -> 3-Hydroxy-OPC6-CoA | cytosol | 4.2.1.17, 4.2.1.74 | - | -
rxn07684 | NADH + H+ + 3-Oxo-OPC6-CoA -> NAD + 3-Hydroxy-OPC6-CoA | cytosol | 1.1.1.35, 1.1.1.211 | - | -
rxn07687 | H2O + trans-2-Enoyl-OPC4-CoA -> 3-Hydroxy-OPC4-CoA | cytosol | 4.2.1.17, 4.2.1.74 | - | -
rxn07688 | NADH + H+ + 3-Oxo-OPC4-CoA -> NAD + 3-Hydroxy-OPC4-CoA | cytosol | 1.1.1.35, 1.1.1.211 | - | -